One subsystem of AGORA2 Clostridium sartagoforme AAU1, a genome-scale metabolic model of Clostridium sartagoforme AAU1, version 2.01: 11 reactions and 15 genes.

1. 3-deoxy-D-arabino-heptulosonate 7-phosphate synthetase, EC 4.1.2.15
   D-Erythrose 4-phosphate + H2O + Phosphoenolpyruvate → 2-Dehydro-3-deoxy-D-arabino-heptonate 7-phosphate + phosphate  (cytosol)
   Genes: unknown gene and (g.31085.CDS.275 or g.31085.CDS.356) and unknown gene
   MetaNetX MNXR1486

2. 3-dehydroquinate synthase, EC 4.2.3.4
   2-Dehydro-3-deoxy-D-arabino-heptonate 7-phosphate → 3-Dehydroquinate + phosphate  (cytosol)
   Genes: g.31085.CDS.306
   MetaNetX MNXR1594

3. 3-dehydroquinate dehydratase, irreversible, EC 4.2.1.10
   3-Dehydroquinate → 3-Dehydroshikimate + H2O  (cytosol)
   Genes: g.31085.CDS.227
   MetaNetX MNXR55233

4. shikimate dehydrogenase, EC 1.1.1.25
   3-Dehydroshikimate + H+ + NADPH ⇌ NADP+ + Shikimate  (cytosol)
   Genes: g.31085.CDS.926
   MetaNetX MNXR55917

5. shikimate kinase, EC 2.7.1.71
   ATP + Shikimate → ADP + H+ + Shikimate 5-phosphate  (cytosol)
   Genes: 1202534.3.497_1.peg
   MetaNetX MNXR4842

6. 3-phosphoshikimate 1-carboxyvinyltransferase, EC 2.5.1.19
   Phosphoenolpyruvate + Shikimate 5-phosphate ⇌ 5-O-(1-Carboxyvinyl)-3-phosphoshikimate + phosphate  (cytosol)
   Genes: 1202534.3.503.peg
   MetaNetX MNXR4464

7. chorismate synthase, EC 4.2.3.5
   5-O-(1-Carboxyvinyl)-3-phosphoshikimate → chorismate + phosphate  (cytosol)
   Genes: 1202534.3.502_9.peg
   MetaNetX MNXR1160

8. chorismate mutase, EC 5.4.99.5
   chorismate → Prephenate  (cytosol)
   Genes: 1202534.3.500_10_13.peg or 1202534.3.501_10_13.peg
   MetaNetX MNXR1159

9. L-arogenate:2-oxoglutarate aminotransferase, EC 2.6.1.57
   L-Arogenate + Oxaloacetate ⇌ L-aspartate + Prephenate  (cytosol)
   Genes: 1202534.3.2113_17_20.peg or 1202534.3.2113_17_20.peg or 1202534.3.3153_21.peg or 1202534.3.3219_21.peg or 1202534.3.3664_21.peg or 1202534.3.762_20.peg
   MetaNetX MNXR8691

10. prephenate dehydratase, EC 4.2.1.51
   H+ + Prephenate → CO2 + H2O + keto-phenylpyruvate  (cytosol)
   Genes: 1202534.3.500_10_13.peg or 1202534.3.501_10_13.peg
   MetaNetX MNXR4404

11. Phenylalanine Transaminase, EC 2.6.1.1, 2.6.1.42, 2.6.1.5, 2.6.1.57, 2.6.1.58, 2.6.1.9
   2-Oxoglutarate + L-phenylalanine ⇌ L-glutamate + keto-phenylpyruvate  (cytosol)
   Genes: 1202534.3.2113_17_20.peg or 1202534.3.2113_17_20.peg or 1202534.3.3153_21.peg or 1202534.3.3219_21.peg or 1202534.3.3664_21.peg or 1202534.3.762_20.peg
   Rhea 25155; KEGG R00694; MetaNetX MNXR102631

Genes: 1202534.3.500_10_13.peg, 1202534.3.501_10_13.peg, 1202534.3.502_9.peg, g.31085.CDS.275, g.31085.CDS.356, g.31085.CDS.306, g.31085.CDS.227, 1202534.3.2113_17_20.peg, 1202534.3.3153_21.peg, 1202534.3.3219_21.peg, 1202534.3.3664_21.peg, 1202534.3.762_20.peg, 1202534.3.503.peg, g.31085.CDS.926, 1202534.3.497_1.peg

Subsystem: Phenylalanine metabolism